Virion - Lassa virus and SFTS virus - Zootoca vivipara (common lizard)
KEGG pathway zvi03273
Organism: Zootoca vivipara (common lizard) (Eukaryotes > Animals > Reptiles > Squamata)
Projected from a reference pathway through KEGG orthologs, so not all of it need apply to this organism.
Class: Genetic Information Processing > Information processing in viruses

## Genes
DAG1 (118080538): dystroglycan 1 [K06265]
TFRC (118093631): transferrin receptor protein 1 [K06503]
LAMP2 (118084349): lysosome-associated membrane glycoprotein 2 isoform X1 [K06528]
LAMP1 (118084857): lysosome-associated membrane glycoprotein 1 [K06528]
LOC118077881 (118077881): hepatic lectin-like isoform X1 [K06563]
LOC118078531 (118078531): hepatic lectin-like [K06563]
NRP2 (118096218): neuropilin 2 [K06819]
MYH10 (118079932): myosin-10 isoform X1 [K10352]
MYH9 (118091419): myosin-9 [K10352]
MYH11 (118093200): myosin-11 isoform X1 [K10352]
118094169: myosin-10-like isoform X1 [K10352]
PCDH1 (118079278): protocadherin-1 isoform X1 [K16498]
PCDH7 (118084021): protocadherin-7 isoform X1 [K16498]
PCDH11X (118084139): protocadherin-11 X-linked isoform X1 [K16498]
PCDH9 (118084649): protocadherin-9 isoform X1 [K16498]
PCDH20 (118085457): protocadherin-20 [K16498]
